A KEGG organism pathway
Organism: Aeromonas simiae (Prokaryotes > Bacteria > other Gammaproteobacteria > Aeromonas)
Genes are placed on KEGG's reference pathway by orthology. The organism may not use every step.

[Genes]
cysE (FE240_18880): serine O-acetyltransferase [K00640; EC 2.3.1.30]
FE240_12875: glycosyltransferase family 4 protein [K13657; EC 2.4.1.252]
FE240_12865: WecB/TagA/CpsF family glycosyltransferase [K13660; EC 2.4.1.-]

This pathway is Exopolysaccharide biosynthesis - Aeromonas simiae.
KEGG pathway asim00543
Class: Metabolism > Glycan biosynthesis and metabolism
